Organism: Candidatus Hydrogenisulfobacillus filiaventi. Proteins placed by automatic annotation (unreviewed entries).

Sub-pathway: iminoaspartate from L-aspartate (oxidase route)
Step 1 of 1: L-aspartate oxidase (EC 1.4.3.16). Genes: nadB (R50_2597, A0A6F8ZJC2)
  L-aspartate + O2 = iminosuccinate + H2O2 [RHEA:25876]

Sub-pathway: quinolinate from iminoaspartate
Step 1 of 1: quinolinate synthase (EC 2.5.1.72). Genes: nadA (R50_2598, A0A6F8ZJZ9)
  iminosuccinate + dihydroxyacetone phosphate = quinolinate + phosphate + 2 H2O + H(+) [RHEA:25888]

Sub-pathway: nicotinate D-ribonucleotide from quinolinate
Step 1 of 1: nicotinate-nucleotide diphosphorylase (carboxylating) (EC 2.4.2.19). Genes: nadC (R50_2596, A0A6F8ZJW8)
  nicotinate beta-D-ribonucleotide + CO2 + diphosphate = quinolinate + 5-phospho-alpha-D-ribose 1-diphosphate + 2 H(+) [RHEA:12733]

Sub-pathway: deamido-NAD(+) from nicotinate D-ribonucleotide
Step 1 of 1: nicotinate-nucleotide adenylyltransferase (EC 2.7.7.18). Genes: nadD (R50_2169, A0A6F8ZIR4)
  nicotinate beta-D-ribonucleotide + ATP + H(+) = deamido-NAD(+) + diphosphate [RHEA:22860]

Sub-pathway: NAD(+) from deamido-NAD(+) (L-Gln route)
Step 1 of 1: NAD(+) synthase (glutamine-hydrolyzing) (EC 6.3.5.1). Genes: nadE (R50_0912, A0A6F8ZEX0)
  deamido-NAD(+) + L-glutamine + ATP + H2O = L-glutamate + AMP + diphosphate + NAD(+) + H(+) [RHEA:24384]

Pathway: NAD(+) biosynthesis (cofactor biosynthesis) in Candidatus Hydrogenisulfobacillus filiaventi.
